EMBL GEMs Pseudomonas flexibilis JCM 14085: Glycolysis / Gluconeogenesis
Organism: Pseudomonas flexibilis JCM 14085
20 reactions and 23 genes.
The model file names no subsystems; reactions are grouped by the subsystem or pathway that their identifiers have in BiGG, VMH, KEGG or MetaCyc, so a group may be only a fragment of its pathway.

- Ethanol + NADP+ <=> Acetaldehyde + H+ + NADPH in the cytosol. Alcohol dehydrogenase (ethanol, NADP) (EC 1.1.1.1, 1.1.1.184, 1.1.1.2), encoded by WP_027589017.1 or WP_039606441.1.
- D-Glycerate 2-phosphate <=> H2O + Phosphoenolpyruvate in the cytosol. Enolase (EC 4.2.1.11), encoded by WP_027589201.1.
- ADP + H+ + Phosphoenolpyruvate => ATP + Pyruvate in the cytosol. Pyruvate kinase (EC 2.7.1.40), encoded by WP_039606011.1.
- CoA + NAD+ + Pyruvate => Acetyl-CoA + CO2 + NADH in the cytosol. Pyruvate dehydrogenase (EC 2.3.1.12), encoded by WP_027590087.1 and WP_039606613.1 and WP_039606614.1.
- ATP + H2O + Pyruvate => AMP + 2 H+ + Phosphoenolpyruvate + Phosphate in the cytosol. Phosphoenolpyruvate synthase (EC 2.7.9.2), encoded by WP_039606337.1.
- D-Fructose 1,6-bisphosphate <=> Dihydroxyacetone phosphate + Glyceraldehyde 3-phosphate in the cytosol. Fructose-bisphosphate aldolase (EC 4.1.2.13), encoded by WP_039606643.1.
- Dihydroxyacetone phosphate <=> Glyceraldehyde 3-phosphate in the cytosol. Triose-phosphate isomerase (EC 5.3.1.1), encoded by WP_027588986.1.
- Glyceraldehyde 3-phosphate + NAD+ + Phosphate <=> 3-Phospho-D-glyceroyl phosphate + H+ + NADH in the cytosol. Glyceraldehyde-3-phosphate dehydrogenase (EC 1.2.1.59), encoded by WP_027589317.1 or WP_039606051.1.
- 3-Phospho-D-glycerate + ATP <=> 3-Phospho-D-glyceroyl phosphate + ADP in the cytosol. Phosphoglycerate kinase (EC 2.7.2.3), encoded by WP_039606642.1.
- D-Fructose 1,6-bisphosphate + H2O => D-Fructose 6-phosphate + Phosphate in the cytosol. Fructose-bisphosphatase (EC 3.1.3.11), encoded by WP_027590004.1.
- D-Glucose 6-phosphate <=> D-Fructose 6-phosphate in the cytosol. Glucose-6-phosphate isomerase (EC 5.3.1.9), encoded by WP_039606493.1.
- ATP + D-Glucose => ADP + D-Glucose 6-phosphate + H+ in the cytosol. Hexokinase (D-glucose:ATP) (EC 2.7.1.2), no gene assigned.
- GTP + Oxaloacetate => CO2 + GDP + Phosphoenolpyruvate in the cytosol. PEPCK re (EC 4.1.1.32), encoded by WP_039562518.1.
- D-Glycerate 2-phosphate <=> 3-Phospho-D-glycerate in the cytosol. Phosphoglycerate mutase (EC 5.4.2.12), encoded by WP_027590607.1 or WP_027591676.1.
- Glycogen => Branching glycogen in the cytosol. 1,4-alpha-glucan branching enzyme (glycogen -> bglycogen) (EC 2.4.1.18), encoded by WP_052237680.1.
- Branching glycogen + Phosphate => D-Glucose 1-phosphate in the cytosol. Glycogen phosphorylase (EC 2.4.1.1), encoded by WP_039606875.1.
- ATP + D-Glucose 1-phosphate + H+ => ADPglucose + Diphosphate in the cytosol. Glucose-1-phosphate adenylyltransferase (EC 2.7.7.27), no gene assigned.
- ADPglucose => ADP + Glycogen + H+ in the cytosol. Glycogen synthase (ADPGlc) (EC 2.4.1.21), encoded by WP_027590296.1.
- Glycogen + Phosphate => D-Glucose 1-phosphate in the cytosol. Glycogen phosphorylase, encoded by WP_039606875.1 or WP_082013076.1.
- Branching glycogen => Glycogen in the cytosol. Glycogen debranching enzyme (bglycogen -> glycogen) (EC 2.4.1.18), encoded by WP_039560265.1.